One subsystem of 2653933.3 (emmamglass/ProbioticsAndWomensHealth), a genome-scale metabolic model of Citrobacter telavivensis: 18 reactions and 19 genes.
The model file names no subsystems; reactions are grouped by the subsystem or pathway that their identifiers have in BiGG, VMH, KEGG or MetaCyc, so a group may be only a fragment of its pathway.
Gene identifiers with a prefix, such as mmi:MMAR_4741, appear to be sequence matches in KEGG and can belong to other species.

reaction | equation | compartment | EC | gene rule | PMID
Isovaleryl-Coa Dehydrogenase | Isovaleryl-CoA + FAD <=> Dimethylacryloyl-CoA + FADH2 | cytosol | 1.3.8.4, 1.3.99.10, 1.3.99.3 | mmi:MMAR_4741 or rpy:Y013_03385 | -
Enoyl-Coa Hydratase, 3-Hydroxyisovaleryl-Coa Forming | H2O + Dimethylacryloyl-CoA <=> 3-Hydroxyisovaleryl-CoA | cytosol | 4.2.1.17 | cama:F384_20830 or cama:F384_12485 or dex:HWD60_13890 or aori:SD37_11980 | -
(2S,3S)-3-hydroxy-2-methylbutanoyl-CoA:NAD+ oxidoreductase | 2-methyl-3-hydroxy-butyryl-CoA + NAD <=> 2-Methylacetoacetyl-CoA + NADH + H+ | cytosol | 1.1.1.178, 1.1.1.35 | cama:F384_20830 or cama:F384_12485 | -
Acetyl-Coa C-Acyltransferase | CoA + 2-Methylacetoacetyl-CoA <=> Acetyl-CoA + Propionyl-CoA | cytosol | 2.3.1.16, 2.3.1.9 | cama:F384_12490 or cfar:CI104_13795 or cfar:CI104_24655 | -
Propionyl-Coa Carboxylase | ATP + Propionyl-CoA + H2CO3 => D-methylmalonyl-CoA + ADP + Phosphate + H+ | cytosol | 6.4.1.3 | cdb:CDBH8_2162 or orn:DV701_06720 | -
(S)-3-Hydroxyisobutyryl-CoA hydro-lyase | Methacrylyl-CoA + H2O <=> (S)-3-Hydroxyisobutyryl-CoA | cytosol | 4.2.1.17 | cama:F384_20830 or cama:F384_12485 or dex:HWD60_13890 or aori:SD37_11980 | -
3-Hydroxy-2-methylpropanoate:NAD+ oxidoreductase | (2R)-3-hydroxy-2-methylpropanoate + NAD <=> (2S)-2-methyl-3-oxopropanoate + NADH + H+ | cytosol | 1.1.1.31, 1.1.1.35 | cama:F384_20830 or tbi:Tbis_2099 or cama:F384_12485 or agg:C1N71_08175 | -
Unsaturated Acyl-Coa Hydratase | 2-methyl-3-hydroxy-butyryl-CoA <=> Tiglyl-CoA + H2O | cytosol | 4.2.1.17 | cama:F384_20830 or cama:F384_12485 or dex:HWD60_13890 or aori:SD37_11980 | -
Valine Transaminase | 2-Oxoglutarate + L-Valine <=> L-Glutamate + 3-Methyl-2-oxobutanoate | cytosol | 2.6.1.42, 2.6.1.6 | cama:F384_20490 or dou:BMF77_00658 | -
Isoleucine Transaminase | L-Isoleucine + 2-Oxoglutarate <=> L-Glutamate + 3MOP | cytosol | 2.6.1.42 | cama:F384_20490 or dou:BMF77_00658 | -
BRANCHED-CHAINAMINOTRANSFERLEU-RXN | L-Leucine + 2-Oxoglutarate <=> 4MOP + L-Glutamate | cytosol | 2.6.1.42, 2.6.1.6, 2.6.1.67 | cama:F384_20490 or dou:BMF77_00658 | -
L-3-Amino-isobutanoate:2-oxoglutarate aminotransferase | L-3-Amino-isobutyrate + 2-Oxoglutarate <=> 3-Oxo-2-methylpropanoate + L-Glutamate | cytosol | 2.6.1.22 | cama:F384_14500 | -
3-methyl-2-oxobutanoate dehydrogenase, 4-Methyl-2-oxopentanoate transforming | TPP + H+ + 4MOP <=> 3-Methyl-1-hydroxybutyl-TPP + CO2 | cytosol | 1.2.4.4 | sta:STHERM_c19760 | -
3-methyl-2-oxobutanoate dehydrogenase, 3-Methyl-2-oxopentanoate transforming | TPP + H+ + 3MOP <=> 2-Methyl-1-hydroxybutyl-TPP + CO2 | cytosol | 1.2.4.4 | sta:STHERM_c19760 | -
3-methyl-2-oxobutanoate dehydrogenase | TPP + H+ + 3-Methyl-2-oxobutanoate <=> CO2 + 2-Methyl-1-hydroxypropyl-TPP | cytosol | 1.2.4.4 | sta:STHERM_c19760 | -
3-methyl-2-oxobutanoate dehydrogenase, 2-Methyl-1-hydroxypropyl-ThPP transforming | 2-Methyl-1-hydroxypropyl-TPP + Lipoamide <=> TPP + S-(2-Methylpropionyl)-dihydrolipoamide | cytosol | 1.2.4.4 | sta:STHERM_c19760 | -
Dihydrolipoyllysine-Residue (2-Methylpropanoyl)Transferase, Isobutyryl-Coa Forming | S-(2-Methylpropionyl)-dihydrolipoamide + CoA <=> Isobutyryl-CoA + Dihydrolipoamide | cytosol | 2.3.1.168 | ppw:PputW619_3744 | -
(R)-Methylmalonyl-Coa Coa-Carbonylmutase | L-methylmalonyl-CoA <=> Succinyl-CoA | cytosol | 5.4.99.2 | cama:F384_03460 | -

Subsystem: Valine, leucine and isoleucine degradation